Target: Asah2
Organism: Rattus norvegicus (translated from human by orthology)
Evidence: text mining, prediction, high-throughput screens or automatic expansion of pathway diagrams; not curated as such by hand
Identifier: Q91XT9
Protein name: Neutral ceramidase

Text-mined or predicted regulation:
- Hnf4a induces transcription of Asah2 [ENCODE-distal, ExTRI, PAZAR, DoRothEA confidence D; PMID 20803549]
- Jun (Transcription factor Jun) induces transcription of Asah2 [ExTRI; PMID 21530485]
- Nr3c1 induces transcription of Asah2 [GEREDB; PMID 20375982]
- Transcription factors without a cited paper, each regulates transcription of Asah2: A0A8I5ZMQ8, Foxa1 [PAZAR, DoRothEA confidence D]; A0A8I6AEB9, Sox13 [ReMap, DoRothEA confidence D]; A6K7B1, Ep300, Sp1 [ENCODE-distal]